(S)-allantoin degradation in Geodermatophilus poikilotrophus

Class: Nitrogen metabolism. Proteins placed by automatic annotation (unreviewed entries).

Sub-pathway: (S)-ureidoglycolate from allantoate (aminidohydrolase route)
Step 1 of 1: allantoicase (EC 3.5.3.4). Genes: alc (SAMN04488546_4116, A0A1I0I1A2)
  allantoate + H2O = (S)-ureidoglycolate + urea [RHEA:11016]
